Organism: Fusarium langsethiae. Proteins placed by automatic annotation (unreviewed entries).

Sub-pathway: (S)-malate from isocitrate
Step 2 of 2: malate synthase (EC 2.3.3.9). Genes: FLAG1_05212 (A0A0M9EXV9)
  glyoxylate + acetyl-CoA + H2O = (S)-malate + CoA + H(+) [RHEA:18181]

Pathway: glyoxylate cycle (carbohydrate metabolism) in Fusarium langsethiae.
